Tetrahydrofolate interconversion in Claviceps purpurea 20.1

Class: One-carbon metabolism. Proteins placed by automatic annotation (unreviewed entries).

Member: glycine hydroxymethyltransferase (EC 2.1.2.1). Genes: CPUR_05607 (M1VWR9), CPUR_04321 (M1WAI1)
  (6R)-5,10-methylene-5,6,7,8-tetrahydrofolate + glycine + H2O = (6S)-5,6,7,8-tetrahydrofolate + L-serine [RHEA:15481]
Member: formate--tetrahydrofolate ligase (EC 6.3.4.3). Genes: CPUR_03065 (M1VVE3)
  (6S)-5,6,7,8-tetrahydrofolate + formate + ATP = (6R)-10-formyltetrahydrofolate + ADP + phosphate [RHEA:20221]
Other members. Genes: CPUR_06732 (M1VXE2), CPUR_05837 (M1WGQ3)
